Organism: Altererythrobacter ishigakiensis. Proteins placed by automatic annotation (unreviewed entries).

Sub-pathway: 5-phospho-alpha-D-ribose 1-diphosphate from D-ribose 5-phosphate (route I)
Step 1 of 1: ribose-phosphate diphosphokinase (EC 2.7.6.1). Genes: prs (JN10_0114, A0A562USA6)
  D-ribose 5-phosphate + ATP = 5-phospho-alpha-D-ribose 1-diphosphate + AMP + H(+) [RHEA:15609]

Pathway: 5-phospho-alpha-D-ribose 1-diphosphate biosynthesis (metabolic intermediate biosynthesis) in Altererythrobacter ishigakiensis.
